Organism: Bacteroides acidifaciens. Proteins placed by automatic annotation (unreviewed entries).

Sub-pathway: L-homocysteine from S-adenosyl-L-homocysteine
Step 1 of 1: adenosylhomocysteinase (EC 3.13.2.1). Genes: ahcY (E5356_03465, A0A4S2B1N9)
  S-adenosyl-L-homocysteine + H2O = L-homocysteine + adenosine [RHEA:21708]

Pathway: L-homocysteine biosynthesis (amino-acid biosynthesis) in Bacteroides acidifaciens.
